EMBL GEMs Vibrio alginolyticus NBRC 15630 ATCC 17749: Murein Recycling
Organism: Vibrio alginolyticus NBRC 15630 ATCC 17749
31 reactions and 31 genes.
The model file names no subsystems; reactions are grouped by the subsystem or pathway that their identifiers have in BiGG, VMH, KEGG or MetaCyc, so a group may be only a fragment of its pathway.

1. Murein D,D-endopeptidase (murein3px4p) (periplasm)
   H2O + Two disacharide linked murein units, tripeptide crosslinked tetrapeptide (A2pm->D-ala) (middle of chain) => Two linked disacharide tetrapeptide and tripeptide murein units (uncrosslinked, middle of chain)  (periplasm)
   Genes: dacB [WP_017820417_1] or WP_017821957.1

2. Murein lytic transglycosylase (murein4p3p) (periplasm)
   Two linked disacharide tetrapeptide and tripeptide murein units (uncrosslinked, middle of chain) => N-Acetyl-D-glucosamine(anhydrous)N-Acetylmuramyl-tripeptide + N-Acetyl-D-glucosamine(anhydrous)N-Acetylmuramyl-tetrapeptide  (periplasm)
   Genes: WP_005388330.1 or mltA [WP_005391723_1] or WP_017820746.1 or WP_017821894.1 or WP_031777190.1 or WP_031777191.1 or WP_031777268.1

3. N-Acetyl-D-glucosamine(anhydrous)N-Acetylmuramyl-tripeptide amidase (periplasm)
   N-Acetyl-D-glucosamine(anhydrous)N-Acetylmuramyl-tripeptide + H2O => L-alanine-D-glutamate-meso-2,6-diaminoheptanedioate + N-Acetyl-D-glucosamine(anhydrous)N-Acetylmuramic acid  (periplasm)
   Genes: NAL94_RS09180 [WP_005381374_1]

4. Tripeptide (LalaDgluMdap) transport via ABC system (periplasm)
   ATP [cytosol] + H2O [cytosol] + L-alanine-D-glutamate-meso-2,6-diaminoheptanedioate [periplasm] => L-alanine-D-glutamate-meso-2,6-diaminoheptanedioate [cytosol] + ADP [cytosol] + H+ [cytosol] + Phosphate [cytosol]
   Genes: oppB [WP_005380786_1] and oppD [WP_005380792_1] and oppF [WP_005387265_1] and oppC [WP_017633861_1] and NAL94_RS12980 [WP_017633862_1]

5. L-alanyl-gamma-D-glutamyl-meso-diaminopimelate hydrolase
   L-alanine-D-glutamate-meso-2,6-diaminoheptanedioate + H2O => Meso-2,6-Diaminoheptanedioate + L-alanine-D-glutamate  (cytosol)
   Genes: WP_017821883.1

6. L-alanyl-gamma-glutamate epimerase, EC 5.1.1.20
   L-alanine-D-glutamate <=> L-alanine-L-glutamate  (cytosol)
   Genes: WP_017819792.1

7. L-alanyl-gamma-L-glutamate peptidase, EC 3.4.13.18
   L-alanine-L-glutamate + H2O => L-Alanine + L-Glutamate  (cytosol)
   Genes: WP_017820602.1

8. UDP-N-acetylmuramate:L-alanyl-gamma-D-glutamyl-meso-diaminopimelate ligase
   L-alanine-D-glutamate-meso-2,6-diaminoheptanedioate + ATP + UDP-N-acetylmuramate => ADP + H+ + Phosphate + UDP-N-acetylmuramoyl-L-alanyl-D-gamma-glutamyl-meso-2,6-diaminopimelate  (cytosol)
   Genes: WP_017820280.1

9. GlcNAc-anhMurNAc transport in via proton symport (periplasm)
   N-Acetyl-D-glucosamine(anhydrous)N-Acetylmuramic acid [periplasm] + H+ [periplasm] => N-Acetyl-D-glucosamine(anhydrous)N-Acetylmuramic acid [cytosol] + H+ [cytosol]
   Genes: WP_005380257.1

10. N-Acetyl-D-glucosamine(anhydrous)N-Acetylmuramyl beta -1,4-N-acetylglucosaminidase
   N-Acetyl-D-glucosamine(anhydrous)N-Acetylmuramic acid + H2O => N-Acetyl-D-glucosamine + 1,6-anhydrous-N-Acetylmuramate  (cytosol)
   Genes: WP_017820147.1 or WP_017821494.1

11. N-acetylglucosamine kinase, EC 2.7.1.59
   N-Acetyl-D-glucosamine + ATP => N-Acetyl-D-glucosamine 6-phosphate + ADP + H+  (cytosol)
   Genes: WP_017820672.1

12. 1,6-anhydrous-N-Acetylmuramate kinase
   1,6-anhydrous-N-Acetylmuramate + ATP + H2O => N-acetylmuramate 6-phosphate + ADP + H+  (cytosol)
   Genes: WP_017821495.1

13. GlcNAc-anhMurNAc tripeptide transport in via proton symport (periplasm)
   N-Acetyl-D-glucosamine(anhydrous)N-Acetylmuramyl-tripeptide [periplasm] + H+ [periplasm] => N-Acetyl-D-glucosamine(anhydrous)N-Acetylmuramyl-tripeptide [cytosol] + H+ [cytosol]
   Genes: WP_005380257.1

14. N-Acetyl-D-glucosamine(anhydrous)N-Acetylmuramyl-tripeptide amidase
   N-Acetyl-D-glucosamine(anhydrous)N-Acetylmuramyl-tripeptide + H2O => L-alanine-D-glutamate-meso-2,6-diaminoheptanedioate + N-Acetyl-D-glucosamine(anhydrous)N-Acetylmuramic acid  (cytosol)
   Genes: WP_005386614.1

15. N-Acetyl-D-glucosamine(anhydrous)N-Acetylmuramyl-tripeptide beta -1,4-N-acetylglucosaminidase
   N-Acetyl-D-glucosamine(anhydrous)N-Acetylmuramyl-tripeptide + H2O => N-Acetyl-D-glucosamine + 1,6-anhydrous-N-Acetylmuramyl-tripeptide  (cytosol)
   Genes: WP_017820147.1 or WP_017821494.1

16. Anhydrous-N-Acetylmuramyl-tripeptide amidase
   1,6-anhydrous-N-Acetylmuramyl-tripeptide + H2O => L-alanine-D-glutamate-meso-2,6-diaminoheptanedioate + 1,6-anhydrous-N-Acetylmuramate  (cytosol)
   Genes: WP_005386614.1

17. N-Acetyl-D-glucosamine(anhydrous)N-Acetylmuramyl-tetrapeptide amidase (periplasm)
   N-Acetyl-D-glucosamine(anhydrous)N-Acetylmuramyl-tetrapeptide + H2O => L-alanine-D-glutamate-meso-2,6-diaminoheptanedioate-D-alanine + N-Acetyl-D-glucosamine(anhydrous)N-Acetylmuramic acid  (periplasm)
   Genes: NAL94_RS09180 [WP_005381374_1]

18. Tetrapeptide (LalaDgluMdapDala) transport via ABC system (periplasm)
   ATP [cytosol] + H2O [cytosol] + L-alanine-D-glutamate-meso-2,6-diaminoheptanedioate-D-alanine [periplasm] => L-alanine-D-glutamate-meso-2,6-diaminoheptanedioate-D-alanine [cytosol] + ADP [cytosol] + H+ [cytosol] + Phosphate [cytosol]
   Genes: oppB [WP_005380786_1] and oppD [WP_005380792_1] and oppF [WP_005387265_1] and oppC [WP_017633861_1] and NAL94_RS12980 [WP_017633862_1]

19. UDP-N-acetylmuramate:L-alanyl-gamma-D-glutamyl-meso-diaminopimelate-D-alanine ligase
   L-alanine-D-glutamate-meso-2,6-diaminoheptanedioate-D-alanine + ATP + UDP-N-acetylmuramate => ADP + H+ + Phosphate + UDP-N-acetylmuramoyl-L-alanyl-D-gamma-glutamyl-meso-2,6-diaminopimelate-D-alanine  (cytosol)
   Genes: WP_017820280.1

20. UDP-N-acetylmuramoyl-L-alanyl-D-gamma-glutamyl-meso-2,6-diaminopimelate-D-alanine L,D-carboxypeptidase
   H2O + UDP-N-acetylmuramoyl-L-alanyl-D-gamma-glutamyl-meso-2,6-diaminopimelate-D-alanine => D-Alanine + UDP-N-acetylmuramoyl-L-alanyl-D-gamma-glutamyl-meso-2,6-diaminopimelate  (cytosol)

21. GlcNAc-anhMurNAc tetrapeptide transport in via proton symport (periplasm)
   N-Acetyl-D-glucosamine(anhydrous)N-Acetylmuramyl-tetrapeptide [periplasm] + H+ [periplasm] => N-Acetyl-D-glucosamine(anhydrous)N-Acetylmuramyl-tetrapeptide [cytosol] + H+ [cytosol]
   Genes: WP_005380257.1

22. N-Acetyl-D-glucosamine(anhydrous)N-Acetylmuramyl-tetrapeptide amidase
   N-Acetyl-D-glucosamine(anhydrous)N-Acetylmuramyl-tetrapeptide + H2O => L-alanine-D-glutamate-meso-2,6-diaminoheptanedioate-D-alanine + N-Acetyl-D-glucosamine(anhydrous)N-Acetylmuramic acid  (cytosol)
   Genes: WP_005386614.1

23. N-Acetyl-D-glucosamine(anhydrous)N-Acetylmuramyl-tetrapeptide beta -1,4-N-acetylglucosaminidase
   N-Acetyl-D-glucosamine(anhydrous)N-Acetylmuramyl-tetrapeptide + H2O => N-Acetyl-D-glucosamine + 1,6-anhydrous-N-Acetylmuramyl-tetrapeptide  (cytosol)
   Genes: WP_017820147.1 or WP_017821494.1

24. Anhydrous-N-Acetylmuramyl-tetrapeptide amidase
   1,6-anhydrous-N-Acetylmuramyl-tetrapeptide + H2O => L-alanine-D-glutamate-meso-2,6-diaminoheptanedioate-D-alanine + 1,6-anhydrous-N-Acetylmuramate  (cytosol)
   Genes: WP_005386614.1

25. Murein D,D-endopeptidase (murein5px4p) (periplasm)
   H2O + Two disacharide linked murein units, pentapeptide crosslinked tetrapeptide (A2pm->D-ala) (middle of chain) => Two linked disacharide pentapeptide and tetrapeptide murein units (uncrosslinked, middle of chain)  (periplasm)
   Genes: dacB [WP_017820417_1] or WP_017821957.1

26. Murein D,D-endopeptidase (murein4px4px4p) (periplasm)
   H2O + Three disacharide linked murein units (tetrapeptide crosslinked tetrapeptide (A2pm->D-ala) & tetrapeptide corsslinked tetrapeptide (A2pm->D-ala)) (middle of chain) => Three disacharide linked murein units (tetrapeptide crosslinked tetrapeptide (A2pm->D-ala), one uncrosslinked tetrapaptide) (middle of chain)  (periplasm)
   Genes: dacB [WP_017820417_1] or WP_017821957.1

27. Murein lytic transglycosylase (murein4px4p4p) (periplasm)
   Three disacharide linked murein units (tetrapeptide crosslinked tetrapeptide (A2pm->D-ala), one uncrosslinked tetrapaptide) (middle of chain) => N-Acetyl-D-glucosamine(anhydrous)N-Acetylmuramyl-tetrapeptide + Two disacharide linked murein units, tetrapeptide corsslinked tetrapeptide (A2pm->D-ala) (middle of chain)  (periplasm)
   Genes: WP_005388330.1 or mltA [WP_005391723_1] or WP_017820746.1 or WP_017821894.1 or WP_031777190.1 or WP_031777191.1 or WP_031777268.1

28. Murein D,D-endopeptidase (murein4px4p) (periplasm)
   H2O + Two disacharide linked murein units, tetrapeptide corsslinked tetrapeptide (A2pm->D-ala) (middle of chain) => Two linked disacharide tetrapeptide murein units (uncrosslinked, middle of chain)  (periplasm)
   Genes: dacB [WP_017820417_1] or WP_017821957.1

29. Murein lytic transglycosylase (murein4p4p) (periplasm)
   Two linked disacharide tetrapeptide murein units (uncrosslinked, middle of chain) => 2 N-Acetyl-D-glucosamine(anhydrous)N-Acetylmuramyl-tetrapeptide  (periplasm)
   Genes: WP_005388330.1 or mltA [WP_005391723_1] or WP_017820746.1 or WP_017821894.1 or WP_031777190.1 or WP_031777191.1 or WP_031777268.1

30. Murein L,D-endopeptidase (murein5px3p) (periplasm)
   H2O + Two disacharide linked murein units, pentapeptide corsslinked tripeptide (A2pm->A2pm) (middle of chain) => Two linked disacharide pentapeptide and tripeptide murein units (uncrosslinked, middle of chain)  (periplasm)
   Genes: NAL94_RS09055 [WP_005381476_1] or WP_017820389.1 or WP_017820822.1 or WP_017821140.1 or WP_017821608.1 or WP_021707562.1

31. Murein lytic transglycosylase (murein3p3p) (periplasm)
   Two linked disacharide tripeptide murein units (uncrosslinked, middle of chain) => 2 N-Acetyl-D-glucosamine(anhydrous)N-Acetylmuramyl-tripeptide  (periplasm)
   Genes: WP_005388330.1 or mltA [WP_005391723_1] or WP_017820746.1 or WP_017821894.1 or WP_031777190.1 or WP_031777191.1 or WP_031777268.1